Organism: Selaginella moellendorffii
Source: MapMan bin assignment (PLAZA 5.0)

Component PIROGI (1):
SMO348G0052

Component NAP1 (1):
SMO367G0195

Component BRK1 (1):
SMO144G0170

Component (2):
SMO119G0273, SMO163G0075

Component ABIL (1):
SMO196G0134

MapMan bin: Cytoskeleton organisation > microfilament network > actin polymerisation > SCAR/WAVE ARP2/3-activating complex
Identifier: 20.2.2.2
Parent bin: Cytoskeleton organisation > microfilament network > actin polymerisation
Child terms with annotated genes: Cytoskeleton organisation > microfilament network > actin polymerisation > SCAR/WAVE ARP2/3-activating complex > component PIROGI (1); Cytoskeleton organisation > microfilament network > actin polymerisation > SCAR/WAVE ARP2/3-activating complex > component NAP1 (1); Cytoskeleton organisation > microfilament network > actin polymerisation > SCAR/WAVE ARP2/3-activating complex > component BRK1 (1); Cytoskeleton organisation > microfilament network > actin polymerisation > SCAR/WAVE ARP2/3-activating complex > component SCAR (2); Cytoskeleton organisation > microfilament network > actin polymerisation > SCAR/WAVE ARP2/3-activating complex > component ABIL (1)
